MapMan bin: RNA biosynthesis > RNA polymerase II-dependent transcription > transcription co-activation > SAGA complex > SPT recruitment module > component ADA1
Species: Saccharum spontaneum
Database: MapMan bin assignment (PLAZA 5.0)
Identifier: 15.3.4.3.3.2
Parent bin: RNA biosynthesis > RNA polymerase II-dependent transcription > transcription co-activation > SAGA complex > SPT recruitment module

Genes assigned to this bin (11):
- Sspon.05G0002030-2D
- Sspon.04G0012560-3D
- Sspon.05G0002030-1A
- Sspon.01G0057030-1P
- Sspon.01G0057030-1T
- Sspon.02G0029600-1A
- Sspon.01G0057030-1C
- Sspon.05G0002030-1P
- Sspon.04G0012560-2C
- Sspon.02G0029600-2D
- Sspon.01G0057030-2D
